Pyruvate metabolism - Flavobacterium cupriresistens
KEGG pathway fcg00620
Organism: Flavobacterium cupriresistens (Prokaryotes > Bacteria > Bacteroidota > Flavobacterium)
Projected from a reference pathway through KEGG orthologs, so not all of it need apply to this organism.
Class: Metabolism > Carbohydrate metabolism

Pyruvate oxidation, pyruvate => acetyl-CoA (module M00307, complete in this genome):
(1) Pyruvate + Thiamin diphosphate => 2-(alpha-Hydroxyethyl)thiamine diphosphate. Pyruvate + Thiamin diphosphate <=> 2-(alpha-Hydroxyethyl)thiamine diphosphate + CO2 (R00014, EC 1.2.4.1). Catalysed by pyruvate dehydrogenase E1 component subunit alpha: pdhA (LNP23_07640); pyruvate dehydrogenase E1 component subunit beta: LNP23_07220.
(2) 2-(alpha-Hydroxyethyl)thiamine diphosphate + Enzyme N6-(lipoyl)lysine <=> [Dihydrolipoyllysine-residue acetyltransferase] S-acetyldihydrolipoyllysine + Thiamin diphosphate (R03270, EC 1.2.4.1). Catalysed by pyruvate dehydrogenase E1 component subunit alpha: pdhA; pyruvate dehydrogenase E1 component subunit beta: LNP23_07220.
(3) [Dihydrolipoyllysine-residue acetyltransferase] S-acetyldihydrolipoyllysine <=> Acetyl-CoA + Enzyme N6-(dihydrolipoyl)lysine. Acetyl-CoA + Enzyme N6-(dihydrolipoyl)lysine <=> CoA + [Dihydrolipoyllysine-residue acetyltransferase] S-acetyldihydrolipoyllysine (R02569, EC 2.3.1.12). Catalysed by pyruvate dehydrogenase E2 component (dihydrolipoyllysine-residue acetyltransferase): LNP23_07635.
  Alternative to steps 1-3: Pyruvate => Acetyl-CoA. Pyruvate + CoA + NAD+ <=> Acetyl-CoA + CO2 + NADH + H+ (R00209, EC 1.2.1.104). Catalysed by pyruvate dehydrogenase E1 component subunit alpha: pdhA; pyruvate dehydrogenase E1 component subunit beta: LNP23_07220; dihydrolipoyl dehydrogenase: lpdA (LNP23_11135), lpdA (LNP23_20240); pyruvate dehydrogenase E2 component (dihydrolipoyllysine-residue acetyltransferase): LNP23_07635.
(4) Enzyme N6-(dihydrolipoyl)lysine <=> Enzyme N6-(lipoyl)lysine. Enzyme N6-(dihydrolipoyl)lysine + NAD+ <=> Enzyme N6-(lipoyl)lysine + NADH + H+ (R07618, EC 1.8.1.4). Catalysed by dihydrolipoyl dehydrogenase: lpdA.

Phosphate acetyltransferase-acetate kinase pathway, acetyl-CoA => acetate (module M00579, complete in this genome):
(1) Acetyl-CoA <=> Acetyl phosphate. Acetyl-CoA + Orthophosphate <=> CoA + Acetyl phosphate (R00230, EC 2.3.1.8). Catalysed by phosphate acetyltransferase: pta (LNP23_13930).
(2) Acetyl phosphate <=> Acetate. ATP + Acetate <=> ADP + Acetyl phosphate (R00315, EC 2.7.2.1). Catalysed by acetate kinase: LNP23_13935.

CAM (Crassulacean acid metabolism), dark (module M00168, complete in this genome):
(1) Phosphoenolpyruvate + CO2 => Oxaloacetate. Orthophosphate + Oxaloacetate <=> H2O + Phosphoenolpyruvate + CO2 (R00345, EC 4.1.1.31). Catalysed by phosphoenolpyruvate carboxylase: LNP23_16820.
(2) Oxaloacetate <=> (S)-Malate. (S)-Malate + NAD+ <=> Oxaloacetate + NADH + H+ (R00342, EC 1.1.1.37). Catalysed by malate dehydrogenase: mdh (LNP23_11790).

CAM (Crassulacean acid metabolism), light (module M00169, complete in this genome):
(1) (S)-Malate <=> Pyruvate + CO2. (S)-Malate + NADP+ <=> Pyruvate + CO2 + NADPH + H+ (R00216, EC 1.1.1.40). Catalysed by malate dehydrogenase (oxaloacetate-decarboxylating)(NADP+): LNP23_08140.
(2) Pyruvate <=> Phosphoenolpyruvate. ATP + Pyruvate + Orthophosphate <=> AMP + Phosphoenolpyruvate + Diphosphate (R00206, EC 2.7.9.1). Catalysed by pyruvate, orthophosphate dikinase: ppdK (LNP23_16545).

Further reactions:
  Phosphoenolpyruvate => Pyruvate. ATP + Pyruvate <=> ADP + Phosphoenolpyruvate (R00200, EC 2.7.1.40). Catalysed by pyruvate kinase: pyk (LNP23_05310).
  Acetate <=> Acetyl adenylate. ATP + Acetate <=> Diphosphate + Acetyl adenylate (R00316, EC 6.2.1.1). Catalysed by acetyl-CoA synthetase: acs (LNP23_15575).
  Acetyl adenylate <=> Acetyl-CoA. Acetyl adenylate + CoA <=> AMP + Acetyl-CoA (R00236, EC 6.2.1.1). Catalysed by acetyl-CoA synthetase: acs.
  Acetyl-CoA => Acetoacetyl-CoA. 2 Acetyl-CoA <=> CoA + Acetoacetyl-CoA (R00238, EC 2.3.1.9). Catalysed by acetyl-CoA C-acetyltransferase: LNP23_14740, LNP23_19675.
  Acetyl-CoA => (S)-Malate. (S)-Malate + CoA <=> Acetyl-CoA + H2O + Glyoxylate (R00472, EC 2.3.3.9). Catalysed by malate synthase: aceB (LNP23_08535).
  Acetyl-CoA => Malonyl-CoA. ATP + Acetyl-CoA + HCO3- <=> ADP + Orthophosphate + Malonyl-CoA (R00742, EC 6.4.1.2). Catalysed by acetyl-CoA carboxylase, biotin carboxylase subunit: accC (LNP23_03150); acetyl-CoA carboxylase carboxyl transferase subunit alpha: LNP23_00250; acetyl-CoA carboxylase carboxyl transferase subunit beta: accD (LNP23_07155); acetyl-CoA carboxylase biotin carboxyl carrier protein: accB (LNP23_03155).
  Acetyl-CoA => alpha-Isopropylmalate. alpha-Isopropylmalate + CoA <=> Acetyl-CoA + 3-Methyl-2-oxobutanoic acid + H2O (R01213, EC 2.3.3.13). Catalysed by 2-isopropylmalate synthase: LNP23_15605.
  (R)-Lactate <=> Pyruvate. (R)-Lactate + NAD+ <=> Pyruvate + NADH + H+ (R00704, EC 1.1.1.28). Catalysed by D-lactate dehydrogenase: LNP23_09695.
  Oxaloacetate <=> Phosphoenolpyruvate. ATP + Oxaloacetate <=> ADP + Phosphoenolpyruvate + CO2 (R00341, EC 4.1.1.49). Catalysed by phosphoenolpyruvate carboxykinase (ATP): pckA (LNP23_06670).
  Phosphoenolpyruvate => Pyruvate. Nucleoside triphosphate + Pyruvate <=> NDP + Phosphoenolpyruvate (R02320, EC 2.7.1.40). Catalysed by pyruvate kinase: pyk.
  (S)-Malate <=> Fumarate. (S)-Malate <=> Fumarate + H2O (R01082, EC 4.2.1.2). Catalysed by fumarate hydratase, class I: LNP23_04150; fumarate hydratase, class II: fumC (LNP23_20810).
  (S)-Malate <=> Oxaloacetate. (S)-Malate + FAD <=> Oxaloacetate + FADH2 (R01257, EC 1.1.5.4). Catalysed by malate dehydrogenase (quinone): LNP23_13220.
  Ethanol <=> Acetaldehyde. Ethanol + NADP+ <=> Acetaldehyde + NADPH + H+ (R00746, EC 1.1.1.2). Catalysed by alcohol dehydrogenase (NADP+): LNP23_07150.
  Acetaldehyde <=> Acetate. Acetaldehyde + NAD+ + H2O <=> Acetate + NADH + H+ (R00710, EC 1.2.1.3). Catalysed by aldehyde dehydrogenase (NAD+): LNP23_20410.

Other genes on the map:
  LNP23_21950

Modules complete in this genome:
  Phosphate acetyltransferase-acetate kinase pathway, acetyl-CoA => acetate (M00579)
  CAM (Crassulacean acid metabolism), dark (M00168)
  Pyruvate oxidation, pyruvate => acetyl-CoA (M00307)
  CAM (Crassulacean acid metabolism), light (M00169)
